Clusters of the STRING functional association network
Organism: Vibrio harveyi
Each line gives the genes, then the name.

pepN, AMF96684.1, gshA, gshB, pepA, AMF97635.1, ggt, gor, AMF98004.1, AMF99413.1, pepB, pepD, AMG00331.1, AMG00375.1, AMG00436.1, AMG00999.1, AMG01302.1 -> Glutathione metabolism
AMF96684.1, AMF97635.1, gor, AMF98004.1, AMF99413.1, AMG00331.1, AMG00375.1, AMG00436.1, AMG00999.1, AMG01302.1 -> Glutathione metabolism
AMF97635.1, gor, AMF98004.1, AMF99413.1, AMG00436.1 -> Glutathione disulfide oxidoreductase activity, and Glutathione S-transferase, C-terminal domain
pepN, pepA, ggt, pepB, pepD -> Cytosol aminopeptidase family, catalytic domain, and Glutathione catabolic process
trxA, AMF98434.1, katG, trxB, katB, ahpF, ahpC, catA, dps, trxC, AMG01079.1 -> Mixed, incl. Catalase activity, and Thioredoxin
katG, katB, ahpF, ahpC, catA -> Catalase activity, and Antioxidant
grxD, bolA, rlmG, AMF97277.1, ppiA, AMF97279.1, csdA, csdE, AMF99392.1, cyaY, AMF97868.1, nfuA, djlA, iscR, iscS, iscU, iscA, hscB, hscA, fdx, iscX, sufA, sufB, sufC, sufD, sufS, sufE, AMF99192.1, AMF99193.1, AMG00826.1, AMG01163.1, AMG01164.1 -> Mixed, incl. Iron-sulfur cluster assembly, and Glutaredoxin
csdA, csdE, AMF99392.1, cyaY, AMF97868.1, nfuA, djlA, iscR, iscS, iscU, iscA, hscB, hscA, fdx, iscX, sufA, sufB, sufC, sufD, sufS, sufE, AMF99192.1, AMF99193.1, AMG00826.1 -> Iron-sulfur cluster assembly, and 2Fe-2S ferredoxin-type iron-sulfur binding domain
nfuA, djlA, iscR, iscS, iscU, iscA, hscB, hscA, fdx, iscX -> Iron-sulfur cluster assembly, and Transcription regulator Rrf2
iscS, iscU, iscA, hscB, fdx -> [2Fe-2S] cluster assembly, and NIF system FeS cluster assembly, NifU, N-terminal
rplC, rplD, rplW, rplB, rplV, rplP, rpmC -> Mixed, incl. Large ribosomal subunit, and Methylation
csdA, csdE, sufA, sufB, sufC, sufD, sufS, sufE, AMF99192.1, AMF99193.1, AMG00826.1 -> Iron-sulfur cluster assembly, and Endonuclease/exonuclease/phosphatase
sufB, sufC, sufD, sufS, sufE -> Iron-sulfur cluster assembly complex, and Cysteine desulfurase, SufS
grxD, bolA, rlmG, AMF97277.1, ppiA, AMF97279.1, AMG01163.1, AMG01164.1 -> Mixed, incl. Glutaredoxin, and BolA protein
AMF96793.1, AMF98151.1, AMF98152.1, AMF98707.1, feoB, AMF98709.1 -> Mixed, incl. Ferrous iron transmembrane transporter activity, and Iron ion homeostasis
pgsA, plsX, aqpZ, glpQ, glpT, glpF, glpK, AMF97304.1, glpD, AMF97306.1, AMF97338.1, plsC, psd, gpsA, pssA, plsB, AMF97849.1, AMF98045.1, AMF98046.1, dtd, AMF98048.1, AMF98114.1, AMF98135.1, menA, AMF98249.1, AMF98270.1, AMF98273.1, tas, AMF98476.1, AMF98550.1, AMF98686.1, ybfF, AMF98720.1, menF, menD, menH, menB, menC, menE, AMF98892.1, AMF99120.1, lip, cls, AMF99637.1, AMF99638.1, fpr, AMF99640.1, AMF99930.1, AMG00054.1, AMG00076.1, ymdC, AMG01424.1, AMG00601.1, ydiI, AMG01278.1 -> Mixed, incl. Glycerophospholipid metabolism, and Menaquinone metabolic process
pgsA, plsX, aqpZ, glpQ, glpT, glpF, glpK, AMF97304.1, glpD, AMF97306.1, AMF97338.1, plsC, psd, gpsA, pssA, plsB, AMF97849.1, AMF98114.1, AMF98135.1, AMF98249.1, tas, AMF98476.1, AMF98550.1, AMF98720.1, AMF99120.1, lip, cls, AMG00054.1, AMG00076.1, ymdC, AMG01424.1, AMG01278.1 -> Glycerophospholipid metabolism, and Long-chain fatty acid metabolic process
pgsA, plsX, AMF97338.1, plsC, psd, gpsA, pssA, plsB, AMF98114.1, AMF98135.1, AMF98249.1, AMF98476.1, AMF98550.1, AMF98720.1, AMF99120.1, lip, cls, AMG00054.1, ymdC, AMG01424.1 -> Glycerophospholipid metabolism, and Long-chain fatty acid metabolic process
plsX, AMF97338.1, plsC, psd, gpsA, pssA, plsB, AMF98114.1, AMF98135.1, AMF98249.1, AMF98476.1, AMF98720.1, AMF99120.1, lip, AMG01424.1 -> Phospholipid metabolism, and Long-chain fatty acid metabolic process
plsX, plsC, psd, gpsA, pssA, plsB, AMF98114.1, AMF98135.1, AMF98476.1, AMG01424.1 -> Phospholipid metabolism, and Lipase (class 3)
plsX, plsC, psd, pssA, plsB -> Phospholipid biosynthesis
gpsA, AMF98114.1, AMF98135.1, AMF98476.1, AMG01424.1 -> DAGK family, and Lipase (class 3)
AMF97338.1, AMF98249.1, AMF98720.1, AMF99120.1, lip -> Long-chain fatty acid metabolic process, and Lipase activity
pgsA, AMF98550.1, cls, AMG00054.1, ymdC -> Phosphatidylglycerol metabolic process
aqpZ, glpQ, glpT, glpF, glpK, AMF97304.1, glpD, AMF97306.1, AMF97849.1, tas, AMG00076.1, AMG01278.1 -> Mixed, incl. Glycerophosphodiester phosphodiesterase domain, and Fluid transport
glpQ, glpF, glpK, glpD, AMF97849.1, AMG00076.1, AMG01278.1 -> Glycerophosphodiester phosphodiesterase domain, and Alditol phosphate metabolic process
rpsP, rpsF, rpsN, rplM, rpsI -> Translation elongation factor EF1B/ribosomal protein S6, and Ribosome
menA, AMF98270.1, AMF98273.1, AMF98686.1, ybfF, menF, menD, menH, menB, menC, menE, AMF98892.1, AMF99930.1, AMG00601.1, ydiI -> Menaquinone metabolic process, and Alpha/beta hydrolase fold-1
menA, AMF98270.1, AMF98273.1, menF, menD, menH, menB, menC, menE, ydiI -> Menaquinone metabolic process, and Thioesterase domain
menF, menD, menH, menC, menE -> Menaquinone metabolic process
sfsA, AMF97506.1, sprT, dns, AMF97511.1, yqgF, AMF97523.1, trmB, AMF97525.1, AMF97526.1, mltC, pmbA, rsmD, AMF97835.1, rlmJ, AMF98006.1, prlC, AMG00061.1, AMG00062.1 -> Mixed, incl. PmbA/TldA metallopeptidase domain 1, and N-methyltransferase activity
AMF97506.1, sprT, dns, AMF97511.1, yqgF, pmbA, rlmJ, AMF98006.1, prlC, AMG00061.1, AMG00062.1 -> Mixed, incl. PmbA/TldA metallopeptidase domain 1, and RNA capping
pmbA, rlmJ, AMF98006.1, prlC, AMG00061.1, AMG00062.1 -> PmbA/TldA metallopeptidase domain 1, and Peptidase M3A/M3B
AMF97506.1, sprT, dns, AMF97511.1, yqgF -> Mixed, incl. RNA capping, and Endonuclease I
sfsA, AMF97523.1, trmB, AMF97525.1, AMF97526.1, mltC -> Mixed, incl. NUDIX domain, and Putative methyltransferase
nagK, mlc, ptsG, AMF97080.1, AMF97531.1, AMF97532.1, AMF97533.1, chbA, AMF97535.1, AMF97536.1, AMF97567.1, ptsN, rapZ, ptsO, ptsP, treR, treB, treC, crr, ptsI, ptsH, AMF98679.1, AMF98681.1, AMF98808.1, PtsP, AMF98929.1, AMF98930.1, AMF99439.1, AMF98990.1, AMF98991.1, AMF98992.1, AMF98993.1, AMF98994.1, AMF99558.1, AMF99564.1, AMF99573.1, AMF99574.1, AMF99775.1, NagA, AMF99798.1, AMF99799.1, AMF99800.1, agaB, agaS, AMF99803.1, AMF99804.1, bglH, AMG00366.1, AMG00368.1, AMG00369.1, AMG00370.1, AMG00636.1, AMG00728.1, fruK, AMG00730.1, ydhF, hrsA -> Carbohydrate import across plasma membrane, and ROK family
nagK, mlc, ptsG, AMF97080.1, AMF97531.1, AMF97532.1, AMF97533.1, chbA, AMF97535.1, AMF97536.1, AMF97567.1, ptsN, rapZ, ptsO, ptsP, crr, ptsI, ptsH, AMF98679.1, AMF98681.1, AMF98808.1, PtsP, AMF98929.1, AMF98930.1, AMF99439.1, AMF98991.1, AMF99558.1, AMF99564.1, AMF99573.1, AMF99574.1, AMF99775.1, NagA, AMF99798.1, AMF99799.1, AMF99800.1, agaB, agaS, AMF99803.1, AMF99804.1, bglH, AMG00366.1, AMG00368.1, AMG00369.1, AMG00370.1, AMG00636.1, AMG00728.1, fruK, AMG00730.1, hrsA -> Carbohydrate import across plasma membrane, and ROK family
nagK, mlc, ptsG, AMF97080.1, AMF97567.1, ptsN, rapZ, ptsO, ptsP, crr, ptsI, ptsH, AMF98679.1, AMF98681.1, AMF98808.1, PtsP, AMF98929.1, AMF98930.1, AMF99439.1, AMF98991.1, AMF99558.1, AMF99564.1, AMF99573.1, AMF99574.1, AMG00366.1, AMG00368.1, AMG00369.1, AMG00370.1, AMG00636.1, AMG00728.1, fruK, AMG00730.1, hrsA -> Carbohydrate import across plasma membrane, and ROK family
AMF97567.1, ptsN, rapZ, ptsO, ptsP, ptsI, ptsH, PtsP, AMF98929.1, AMF98930.1, AMF99439.1, AMF99573.1, AMF99574.1, AMG00366.1, AMG00368.1, AMG00369.1, AMG00370.1, AMG00728.1, fruK, AMG00730.1, hrsA -> Carbohydrate import across plasma membrane
ptsI, ptsH, PtsP, AMF98929.1, AMF98930.1, AMF99439.1, AMF99573.1, AMF99574.1, AMG00366.1, AMG00368.1, AMG00369.1, AMG00370.1, AMG00728.1, fruK, AMG00730.1, hrsA -> Fructose transmembrane transport, and HPr-like superfamily
